L-lysine degradation via saccharopine pathway in Marivirga tractuosa DSM 4126

Class: Amino-acid degradation. Proteins placed by automatic annotation (unreviewed entries).

Sub-pathway: glutaryl-CoA from L-lysine
Step 6 of 6: dihydrolipoyllysine-residue succinyltransferase (EC 2.3.1.61). Genes: Ftrac_1732 (E4TRJ9)
  N(6)-[(R)-dihydrolipoyl]-L-lysyl-[protein] + succinyl-CoA = N(6)-[(R)-S(8)-succinyldihydrolipoyl]-L-lysyl-[protein] + CoA [RHEA:15213]
